# Protein export - Betta splendens (Siamese fighting fish)
KEGG pathway bspl03060
Organism: Betta splendens (Siamese fighting fish) (Eukaryotes > Animals > Fishes > other Teleostei)
Genes are placed on KEGG's reference pathway by orthology. The organism may not use every step.
Class: Genetic Information Processing > Folding, sorting and degradation

[Genes]
  get3 (114856856): ATPase GET3 [K01551; EC 7.3.2.7, 7.3.-.-]
  srp14 (114848070): signal recognition particle subunit SRP14 [K03104]
  srp19 (114862893): signal recognition particle subunit SRP19 [K03105]
  srp54 (114848917): signal recognition particle subunit SRP54 [K03106; EC 3.6.5.4]
  srp68 (114859870): signal recognition particle subunit SRP68 [K03107]
  srp72 (114864664): signal recognition particle subunit SRP72 [K03108]
  srp9 (114849609): signal recognition particle subunit SRP9 [K03109]
  oxa1l (114846737): YidC/Oxa1 family membrane protein insertase [K03217]
  sec61g (114853841): protein transport protein SEC61 subunit gamma and related proteins [K07342]
  sec61b (114843470): protein transport protein SEC61 subunit beta [K09481]
  hspa5 (114866584): endoplasmic reticulum chaperone BiP [K09490; EC 5.6.1.10]
  sec63 (114849769): translocation protein SEC63 [K09540]
  immp1l (114852239): mitochondrial inner membrane protease subunit 1 [K09647; EC 3.4.21.-]
  immp2l (114857290): mitochondrial inner membrane protease subunit 2 [K09648; EC 3.4.21.-]
  114855673: protein transport protein SEC61 subunit alpha [K10956]
  sec61a1a (114856187): protein transport protein SEC61 subunit alpha [K10956]
  srprb (114868498): signal recognition particle receptor subunit beta [K12272]
  sec62 (114845069): translocation protein SEC62 [K12275]
  spcs1 (114855716): signal peptidase complex subunit 1 [K12946; EC 3.4.-.-]
  spcs2 (114867585): signal peptidase complex subunit 2 [K12947; EC 3.4.-.-]
  spcs3 (114852146): signal peptidase complex subunit 3 [K12948; EC 3.4.-.-]
  sec11a (114852354): signal peptidase complex catalytic subunit SEC11A [K13280; EC 3.4.21.89]
  srpra (114868210): signal recognition particle receptor subunit alpha [K13431]
  sgta (114854330): small glutamine-rich tetratricopeptide repeat-containing protein alpha [K16365]
  get1 (114867761): guided entry of tail-anchored proteins factor 1 isoform X1 [K22384]
  get4 (114846200): Golgi to ER traffic protein 4 [K23387]
  ubl4a (114863170): ubiquitin-like protein 4 [K23388]
  bag6 (114842556): large proline-rich protein BAG6 [K23390]
  tmem208 (114852050): transmembrane protein 208 [K27164]
